Organism: Mus musculus (translated from human by orthology)
Evidence: text mining, prediction, high-throughput screens or automatic expansion of pathway diagrams; not curated as such by hand

Text-mined or predicted regulation:
- Transcription factors without a cited paper, each regulates transcription of [this gene product]: Cebpa, Ctcf, E2f1, E2f4, Egr1, Esr1, Ets1, Foxa1, Foxp1, Hnf4a, Mitf, Spi1 [PAZAR, DoRothEA confidence D]; Elf5, Irf2, Kmt2b, Mnt, Srf, Zbtb11 [ReMap, DoRothEA confidence D]; Jund, Nr3c1, Sp1 [ENCODE-proximal]; Nr2c2 [JASPAR, ReMap, DoRothEA confidence C]; Rfx5 [ENCODE-proximal, ReMap, DoRothEA confidence D]; Tfap2c [HOCOMOCO, PAZAR, DoRothEA confidence C]; Zbtb33 [HOCOMOCO, JASPAR, ReMap, DoRothEA confidence C]

Target: Smarcd2
Identifier: Q99JR8
Protein name: SWI/SNF-related matrix-associated actin-dependent regulator of chromatin subfamily D member 2